Aradu.PZ509 targets
Arachis duranensis, PlantRegMap

Method: promoter scan with the factor's binding motif, no further support

Genes with the motif in their promoter (338):
Aradu.D1ZPU, Aradu.B7BPA, Aradu.9AJ25, Aradu.8V7CS, Aradu.Y7BIK, Aradu.42GVF, Aradu.WU54J, Aradu.LV11X, Aradu.W6W5Z, Aradu.7E2JG, Aradu.U5UM6, Aradu.VU6C7, Aradu.CB4YQ, Aradu.2T9VR, Aradu.A7L9N, Aradu.7R5I3, Aradu.U3Y7C, Aradu.JAT8P, Aradu.KA3UP, Aradu.HC4GG, Aradu.B3S1D, Aradu.ZS9MF, Aradu.Z4AN4, Aradu.RA6LE, Aradu.245F3,
Aradu.93VDF, Aradu.X9JT0, Aradu.HN90X, Aradu.HZL2S, Aradu.ATW77, Aradu.45ENN, Aradu.8S3KR, Aradu.6C2JR, Aradu.DK6DD, Aradu.GNQ9T, Aradu.I327H, Aradu.99R40, Aradu.IC824, Aradu.J63EJ, Aradu.L0WTK, Aradu.JF3IH, Aradu.V87T3, Aradu.NHB0T, Aradu.SB00U, Aradu.HK8V7, Aradu.S8XWY, Aradu.W8EJR, Aradu.P3N99, Aradu.H6T3E, Aradu.9V5IY,
Aradu.YCR2G, Aradu.R1W8J, Aradu.H3050, Aradu.L1FUQ, Aradu.J79WY, Aradu.TVK0N, Aradu.W5BH1, Aradu.2X7F8, Aradu.EC99Y, Aradu.K2UAZ, Aradu.360EG, Aradu.NN4ME, Aradu.QX7IX, Aradu.YV5U9, Aradu.QE5XI, Aradu.891AV, Aradu.P528Z, Aradu.5MM0E, Aradu.DG903, Aradu.VXF2R, Aradu.756NV, Aradu.5296S, Aradu.7TH5V, Aradu.R4F90, Aradu.XH2AI,
Aradu.3UN20, Aradu.7H9F1, Aradu.6R6RB, Aradu.4F6ZH, Aradu.J28KA, Aradu.WR2NE, Aradu.PRG7Z, Aradu.DE7R5, Aradu.7IA3W, Aradu.V99TC, Aradu.XVQ80, Aradu.2T85U, Aradu.CY324, Aradu.N89H5, Aradu.L61P7, Aradu.US9YK, Aradu.GXE0Z, Aradu.C6WK8, Aradu.W9SQK, Aradu.V86ZV, Aradu.00YI5, Aradu.34ACD, Aradu.FT3VE, Aradu.XA7IS, Aradu.EG72B,
Aradu.06NY9, Aradu.W393E, Aradu.ASL4K, Aradu.T2VHD, Aradu.3A61M, Aradu.ZR9ZC, Aradu.C8JDR, Aradu.GZ01V, Aradu.CR594, Aradu.TH0MN, Aradu.0L0ZT, Aradu.L1SCT, Aradu.300HC, Aradu.4T64T, Aradu.61MYT, Aradu.JU6F0, Aradu.JW7K7, Aradu.Y1TID, Aradu.DG1B0, Aradu.R5FTM, Aradu.JN7FR, Aradu.CXQ8J, Aradu.4SK8G, Aradu.5YQ7H, Aradu.22PX4,
Aradu.7286N, Aradu.L708U, Aradu.NV5R4, Aradu.9NU5H, Aradu.B69KT, Aradu.W4ZB9, Aradu.4PR85, Aradu.PJ4TM, Aradu.Q5M6X, Aradu.8S0CX, Aradu.W05QX, Aradu.Z3DCJ, Aradu.VP2XS, Aradu.ZT0IB, Aradu.LD8QN, Aradu.X6BWV, Aradu.H1AVN, Aradu.L5UNP, Aradu.92LFJ, Aradu.H1CVT, Aradu.1661Y, Aradu.KNB1Y, Aradu.TQB20, Aradu.H4UP6, Aradu.X18JC,
Aradu.PBR53, Aradu.NIX9P, Aradu.NG3QM, Aradu.96CVV, Aradu.934TY, Aradu.LI62S, Aradu.3CA58, Aradu.LQZ8K, Aradu.4KT3S, Aradu.AZX4N, Aradu.NI44V, Aradu.1AC2T, Aradu.A7Z3C, Aradu.Q4AG8, Aradu.EI69K, Aradu.GF4WK, Aradu.R75XI, Aradu.43PEA, Aradu.BZ54T, Aradu.8G4CQ, Aradu.BHB13, Aradu.86DUH, Aradu.AP712, Aradu.J6BBQ, Aradu.AQ5JR,
Aradu.E5Q5Q, Aradu.KX34B, Aradu.Q4ZK7, Aradu.6S5ZL, Aradu.1TD34, Aradu.1ES85, Aradu.WU8UD, Aradu.T6KM7, Aradu.YYB5R, Aradu.D9UCD, Aradu.RGC9H, Aradu.API3S, Aradu.LBD98, Aradu.MY8NH, Aradu.24BNI, Aradu.91S78, Aradu.VT5GA, Aradu.ST21A, Aradu.B63C9, Aradu.8LR63, Aradu.WE6GV, Aradu.WYW7G, Aradu.CFP9S, Aradu.C0S2I, Aradu.QXP3X,
Aradu.TK457, Aradu.IMB5P, Aradu.T01MJ, Aradu.3Y8BU, Aradu.KS35M, Aradu.DI89V, Aradu.15JYP, Aradu.BM68M, Aradu.88TE3, Aradu.VT4EH, Aradu.21Y0T, Aradu.N6L0W, Aradu.57CHY, Aradu.8Q40H, Aradu.WD2YS, Aradu.2N212, Aradu.W9MLN, Aradu.4ST6T, Aradu.I69M4, Aradu.8K5HG, Aradu.1G4QF, Aradu.66038, Aradu.31ZZF, Aradu.P3XDF, Aradu.S7ETF,
Aradu.EK4RR, Aradu.XBG75, Aradu.173GL, Aradu.J92FK, Aradu.I9ZQF, Aradu.KD00B, Aradu.MQT23, Aradu.GA1C4, Aradu.09C5G, Aradu.4QM78, Aradu.ZMA0D, Aradu.2VA30, Aradu.V8MJ9, Aradu.0472T, Aradu.T6EFY, Aradu.CGA52, Aradu.6E6T3, Aradu.X30I1, Aradu.ZD5DD, Aradu.J2FWD, Aradu.DMV9T, Aradu.RK3N5, Aradu.M2Q5T, Aradu.6U3EJ, Aradu.K6F4E,
Aradu.V57PI, Aradu.P2TGB, Aradu.WA0M6, Aradu.C2FFJ, Aradu.918PU, Aradu.N7VLT, Aradu.S4WVH, Aradu.F23B7, Aradu.0LF9F, Aradu.D20ES, Aradu.I2DKG, Aradu.Q74PH, Aradu.8UE5C, Aradu.QPT82, Aradu.HR8W0, Aradu.RQ7SQ, Aradu.HQP26, Aradu.HR1AD, Aradu.XU23G, Aradu.B725Y, Aradu.VH28S, Aradu.F3GSA, Aradu.S1A90, Aradu.JJG7M, Aradu.6W9YP,
Aradu.PA2HL, Aradu.J5X7Z, Aradu.WB7Y4, Aradu.F5KZV, Aradu.XN863, Aradu.GGH8Z, Aradu.RZN85, Aradu.DH9ES, Aradu.7Q0XD, Aradu.C4TSN, Aradu.F10B0, Aradu.9AL4F, Aradu.E4KVL, Aradu.H03WX, Aradu.FCP6L, Aradu.K5LGA, Aradu.NN7LE, Aradu.58KSZ, Aradu.N3SPH, Aradu.UG0RP, Aradu.D7Q6X, Aradu.919KD, Aradu.AS4J5, Aradu.90MFE, Aradu.B14QA,
Aradu.X0BI2, Aradu.8AT25, Aradu.E177P, Aradu.1VK8G, Aradu.GVC2W, Aradu.23179, Aradu.P0DI4, Aradu.99F66, Aradu.LG8J9, Aradu.055UL, Aradu.NH6FA, Aradu.7X4NW, Aradu.IE4YY, Aradu.R8I1W, Aradu.E2TII, Aradu.YC66S, Aradu.9VN8Q, Aradu.XSB36, Aradu.DMZ1C, Aradu.KK9NH, Aradu.QKN26, Aradu.XZ0SL, Aradu.0US4M, Aradu.L9J8Y, Aradu.R7YA3,
Aradu.ZUE99, Aradu.G1KN3, Aradu.6SE41, Aradu.DSU2E, Aradu.WV8XU, Aradu.S37LQ, Aradu.U3G8T, Aradu.J1BZ9, Aradu.8GZ6I, Aradu.2MS4E, Aradu.FSE0J, Aradu.DZ37F, Aradu.F3E02
